Organism: Antarcticibacterium flavum. Proteins placed by automatic annotation (unreviewed entries).

Sub-pathway: GDP-L-fucose from GDP-alpha-D-mannose
Step 2 of 2: GDP-L-fucose synthase (EC 1.1.1.271). Genes: fcl (FHG64_07735, A0A5B7X3M1), fcl (FHG64_00415, A0A5B7X860)
  GDP-beta-L-fucose + NADP(+) = GDP-4-dehydro-alpha-D-rhamnose + NADPH + H(+) [RHEA:18885]

Pathway: GDP-L-fucose biosynthesis via de novo pathway (nucleotide-sugar biosynthesis) in Antarcticibacterium flavum.
